A KEGG organism pathway
Organism: Bifidobacterium adolescentis ATCC 15703 (Prokaryotes > Bacteria > Actinomycetota > Bifidobacterium)
Derived from the reference map by orthology, which does not show that the pathway is active here.

Reaction sequence 1
1. Starch => D-Glucose 1-phosphate. Starch + Orthophosphate <=> Amylose + D-Glucose 1-phosphate (R02111, EC 2.4.1.1). Catalysed by glycogen phosphorylase: glgP (BAD_0030); 4-alpha-glucanotransferase: malQ (BAD_1560), malQ1 (BAD_0308); pullulanase: pulA (BAD_0708), pulA (BAD_1559).
2. D-Glucose 1-phosphate <=> D-Glucose 6-phosphate (R08639, EC 5.4.2.2). Catalysed by phosphoglucomutase: pgm (BAD_0365).

Reaction sequence 2 (genes listed for only part of it)
1. D-Glucose 1-phosphate => ADP-glucose. ATP + D-Glucose 1-phosphate <=> Diphosphate + ADP-glucose (R00948, EC 2.7.7.27). Catalysed by glucose-1-phosphate adenylyltransferase: glgC (BAD_0716).
2. ADP-glucose => Amylose. Reaction R02421. No gene is listed for this step.
3. Amylose <=> Starch (R02110, EC 2.4.1.18). Catalysed by 1,4-alpha-glucan branching enzyme: glgB (BAD_0667).
4. Starch => Maltodextrin. Starch + n H2O <=> (n+1) Maltodextrin (R11261, EC 3.2.1.68). Catalysed by isoamylase: treX (BAD_0683), BAD_0311.
5. Maltodextrin <=> 1-alpha-D-[(1->4)-alpha-D-Glucosyl](n-1)-alpha-D-glucopyranoside. Reaction R01824. No gene is listed for this step.
6. 1-alpha-D-[(1->4)-alpha-D-Glucosyl](n-1)-alpha-D-glucopyranoside => alpha,alpha-Trehalose. Reaction R11256. No gene is listed for this step.

Further reactions
D-Glucose 1-phosphate => UDP-glucose. UTP + D-Glucose 1-phosphate <=> Diphosphate + UDP-glucose (R00289, EC 2.7.7.9). Catalysed by UTP--glucose-1-phosphate uridylyltransferase: ugpA (BAD_0816).
D-Glucose 6-phosphate <=> D-Fructose 6-phosphate (R00771, EC 5.3.1.9). Catalysed by glucose-6-phosphate isomerase: pgi (BAD_0231).
D-Glucose 1-phosphate + ADP-glucose => alpha-Maltose 1-phosphate. ADP-glucose + D-Glucose 1-phosphate <=> ADP + alpha-Maltose 1-phosphate (R11530, EC 2.4.1.342). Catalysed by alpha-maltose-1-phosphate synthase: glgA (BAD_0751).
alpha-Maltose 1-phosphate => Amylose. alpha-Maltose 1-phosphate + Amylose(n) <=> Orthophosphate + Amylose(n+2) (R09994, EC 2.4.99.16). Catalysed by starch synthase (maltosyl-transferring): BAD_1435.
Cellobiose => D-Glucose. Cellobiose + H2O <=> 2 D-Glucose (R00306, EC 3.2.1.21). Catalysed by beta-glucosidase: bglX (BAD_1197), BAD_1194, BAD_1598, BAD_1611, BAD_1610; beta-glucosidase: BAD_1287, BAD_0156.
Cellodextrin => Cellobiose + D-Glucose. Cellodextrin + (n-2) H2O <=> (n-2) D-Glucose + Cellobiose (R02887, EC 3.2.1.21). Catalysed by beta-glucosidase: bglX, BAD_1194, BAD_1598, BAD_1611, BAD_1610; beta-glucosidase: BAD_1287, BAD_0156.
Starch <=> Dextrin + Maltose (R02112, EC 3.2.1.1). Catalysed by alpha-amylase: amyA4 (BAD_0707).
Maltose => D-Glucose. Maltose + H2O <=> 2 D-Glucose (R00028, EC 3.2.1.20). Catalysed by alpha-glucosidase: aglA (BAD_0971), aglA (BAD_1561), aglA (BAD_0452).
Maltose => D-Glucose + Amylose. Amylose + n D-Glucose <=> n Maltose (R05196, EC 2.4.1.25). Catalysed by 4-alpha-glucanotransferase: malQ, malQ1.
Dextrin => D-Glucose. Dextrin + H2O <=> D-Glucose + Dextrin (R01791, EC 3.2.1.10). Catalysed by oligo-1,6-glucosidase: agl (BAD_1571).
Maltodextrin => Maltose. Maltodextrin + H2O <=> Maltose (R11262, EC 3.2.1.1). Catalysed by alpha-amylase: amyA4.
Sucrose => D-Glucose + D-Fructose. Sucrose + H2O <=> D-Fructose + D-Glucose (R00801, EC 3.2.1.10, 3.2.1.20, 3.2.1.26). Catalysed by oligo-1,6-glucosidase: agl; alpha-glucosidase: aglA; beta-fructofuranosidase: cscA (BAD_1150), BAD_1325.
D-Fructose => D-Fructose 6-phosphate. ATP + D-Fructose <=> ADP + D-Fructose 6-phosphate (R00760, EC 2.7.1.4). Catalysed by fructokinase: BAD_1096.
Sucrose <=> D-Fructose + D-Glucose 1-phosphate. Sucrose + Orthophosphate <=> D-Fructose + D-Glucose 1-phosphate (R00803, EC 2.4.1.7). Catalysed by sucrose phosphorylase: spl (BAD_0078).
Sucrose 6-phosphate => D-Fructose + D-Glucose 6-phosphate. Sucrose 6-phosphate + H2O <=> D-Fructose + D-Glucose 6-phosphate (R03921, EC 3.2.1.26). Catalysed by beta-fructofuranosidase: cscA, BAD_1325.
Isomaltose => D-Glucose. Isomaltose + H2O <=> alpha-D-Glucose + D-Glucose (R01718, EC 3.2.1.10). Catalysed by oligo-1,6-glucosidase: agl.
1,3-beta-D-Glucan => D-Glucose. 1,3-beta-D-Glucan + H2O <=> D-Glucose + 1,3-beta-D-Glucan (R00308, EC 3.2.1.58). Catalysed by glucan 1,3-beta-glucosidase: BAD_1204, BAD_1202.
beta-D-Glucoside => D-Glucose. beta-D-Glucoside + H2O <=> D-Glucose + ROH (R03527, EC 3.2.1.21). Catalysed by beta-glucosidase: bglX, BAD_1194, BAD_1598, BAD_1611, BAD_1610; beta-glucosidase: BAD_1287, BAD_0156.

Name of this pathway: Starch and sucrose metabolism - Bifidobacterium adolescentis ATCC 15703
KEGG pathway bad00500
Class: Metabolism > Carbohydrate metabolism

Modules complete in this genome
Glycogen degradation, glycogen => glucose-6P (M00855)
